Glycolysis in Pontixanthobacter luteolus

Class: Carbohydrate degradation. Proteins placed by automatic annotation (unreviewed entries).

Sub-pathway: D-glyceraldehyde 3-phosphate and glycerone phosphate from D-glucose
Step 2 of 4: glucose-6-phosphate isomerase (EC 5.3.1.9). Genes: pgi (GRI43_05550, A0A6I4V362)
  alpha-D-glucose 6-phosphate = beta-D-fructose 6-phosphate [RHEA:11816]

Sub-pathway: D-glyceraldehyde 3-phosphate from glycerone phosphate
Step 1 of 1: triose-phosphate isomerase (EC 5.3.1.1). Genes: tpiA (GRI43_04050, A0A6I4UXC2)
  D-glyceraldehyde 3-phosphate = dihydroxyacetone phosphate [RHEA:18585]

Sub-pathway: pyruvate from D-glyceraldehyde 3-phosphate
Step 2 of 5: phosphoglycerate kinase (EC 2.7.2.3). Genes: pgk (GRI43_05190, A0A6I4UY16)
  (2R)-3-phosphoglycerate + ATP = (2R)-3-phospho-glyceroyl phosphate + ADP [RHEA:14801]
Step 3 of 5: phosphoglycerate mutase (2,3-diphosphoglycerate-dependent) (EC 5.4.2.11); phosphoglycerate mutase (2,3-diphosphoglycerate-independent) (EC 5.4.2.12). Genes: gpmA (GRI43_11395, A0A6I4V543)
  (2R)-2-phosphoglycerate = (2R)-3-phosphoglycerate [RHEA:15901]
Step 4 of 5: phosphopyruvate hydratase (EC 4.2.1.11). Genes: eno (GRI43_04735, A0A6I4V0C6)
  (2R)-2-phosphoglycerate = phosphoenolpyruvate + H2O [RHEA:10164]
Step 5 of 5: pyruvate kinase (EC 2.7.1.40). Genes: pyk (GRI43_12335, A0A6I4V570)
  pyruvate + ATP = phosphoenolpyruvate + ADP + H(+) [RHEA:18157]

Not placed at a step:
Other members. Genes: GRI43_05185 (A0A6I4V108)
